L-phenylalanine biosynthesis in Candidatus Borkfalkia ceftriaxoniphila

Class: Amino-acid biosynthesis. Proteins placed by automatic annotation (unreviewed entries).

Sub-pathway: phenylpyruvate from prephenate
Step 1 of 1: prephenate dehydratase (EC 4.2.1.51). Genes: pheA (ESZ91_10530, A0A4Q2K7U6)
  prephenate + H(+) = 3-phenylpyruvate + CO2 + H2O [RHEA:21648]
